# Protein translocation > nucleus

Organism: Carpinus fangiana
Source: MapMan bin assignment (PLAZA 5.0)

Protein translocation > nucleus > nucleocytoplasmic transport (69):
- Cfa026182
- Cfa013367
- Cfa015712
- Cfa011726
- Cfa008545
- Cfa023102
- Cfa011122
- Cfa015477
- Cfa012694
- Cfa017176
- Cfa023228
- Cfa017175
- Cfa017147
- Cfa005848
- Cfa012231
- Cfa023887
- Cfa017516
- Cfa009376
- Cfa006679
- Cfa011725
- Cfa023442
- Cfa006495
- Cfa008548
- Cfa008799
- Cfa015878
- Cfa007773
- Cfa010982
- Cfa020781
- Cfa019941
- Cfa012872
- Cfa025802
- Cfa006720
- Cfa001896
- Cfa010501
- Cfa005187
- Cfa003503
- Cfa004218
- Cfa011963
- Cfa002745
- Cfa015610
- Cfa009530
- Cfa002057
- Cfa024721
- Cfa003788
- Cfa009569
- Cfa005511
- Cfa001325
- Cfa007774
- Cfa007367
- Cfa000886
- Cfa003371
- Cfa000265
- Cfa022390
- Cfa017660
- Cfa026283
- Cfa001895
- Cfa012815
- Cfa020780
- Cfa017771
- Cfa006349
- Cfa025888
- Cfa007219
- Cfa005285
- Cfa016211
- Cfa024881
- Cfa006141
- Cfa009332
- Cfa019038
- Cfa022457

Identifier: 23.5
Parent bin: Protein translocation
Child terms with annotated genes: Protein translocation > nucleus > nucleocytoplasmic transport (69)
